Riboflavin biosynthesis in Moheibacter lacus

Class: Cofactor biosynthesis. Proteins placed by automatic annotation (unreviewed entries).

Sub-pathway: 2-hydroxy-3-oxobutyl phosphate from D-ribulose 5-phosphate
Step 1 of 1: 3,4-dihydroxy-2-butanone-4-phosphate synthase (EC 4.1.99.12). Genes: ribB (HU137_06690, A0A838ZJN0)
  D-ribulose 5-phosphate = (2S)-2-hydroxy-3-oxobutyl phosphate + formate + H(+) [RHEA:18457]

Sub-pathway: 5-amino-6-(D-ribitylamino)uracil from GTP
Step 2 of 4: diaminohydroxyphosphoribosylaminopyrimidine deaminase (EC 3.5.4.26); 5-amino-6-(5-phosphoribosylamino)uracil reductase (EC 1.1.1.193). Genes: ribD (HU137_12610, A0A838ZUD8)
  2,5-diamino-6-hydroxy-4-(5-phosphoribosylamino)-pyrimidine + H2O + H(+) = 5-amino-6-(5-phospho-D-ribosylamino)uracil + NH4(+) [RHEA:21868]
  5-amino-6-(5-phospho-D-ribitylamino)uracil + NADP(+) = 5-amino-6-(5-phospho-D-ribosylamino)uracil + NADPH + H(+) [RHEA:17845]

Sub-pathway: riboflavin from 2-hydroxy-3-oxobutyl phosphate and 5-amino-6-(D-ribitylamino)uracil
Step 1 of 2: 6,7-dimethyl-8-ribityllumazine synthase (EC 2.5.1.78). Genes: ribH (HU137_04580, A0A838ZRL0)
  (2S)-2-hydroxy-3-oxobutyl phosphate + 5-amino-6-(D-ribitylamino)uracil = 6,7-dimethyl-8-(1-D-ribityl)lumazine + phosphate + 2 H2O + H(+) [RHEA:26152]
